Organism: Glycine max
Source: MapMan bin assignment (PLAZA 5.0)

Genes assigned to this bin (4):
- LOC100795673 (glycine dehydrogenase (decarboxylating), mitochondrial)
- LOC100819714 (glycine dehydrogenase (decarboxylating), mitochondrial)
- LOC100777528 (glycine dehydrogenase (decarboxylating), mitochondrial)
- LOC100814366 (glycine dehydrogenase (decarboxylating), mitochondrial)

MapMan bin: Photosynthesis > photorespiration > glycine decarboxylase complex > glycine dehydrogenase component P-protein
Identifier: 1.3.4.1
Parent bin: Photosynthesis > photorespiration > glycine decarboxylase complex
